Pathway: Phenylalanine, tyrosine and tryptophan biosynthesis - Rubellicoccus peritrichatus
KEGG pathway puo00400
Organism: Rubellicoccus peritrichatus (Prokaryotes > Bacteria > Verrucomicrobiota > Rubellicoccus)
Genes are placed on KEGG's reference pathway by orthology. The organism may not use every step.
Class: Metabolism > Amino acid metabolism

## Tryptophan biosynthesis, chorismate => tryptophan (module M00023, complete in this genome)
(1) Chorismate => Anthranilate. Chorismate + Ammonia <=> Anthranilate + Pyruvate + H2O (R00985, EC 4.1.3.27). Catalysed by anthranilate synthase component I: trpE (RZN69_02745); anthranilate synthase component II: RZN69_02605. Alternatively: Chorismate + L-Glutamine <=> Anthranilate + Pyruvate + L-Glutamate (R00986, EC 4.1.3.27). Catalysed by anthranilate synthase component I: trpE; anthranilate synthase component II: RZN69_02605.
(2) Anthranilate <=> N-(5-Phospho-D-ribosyl)anthranilate. N-(5-Phospho-D-ribosyl)anthranilate + Diphosphate <=> Anthranilate + 5-Phospho-alpha-D-ribose 1-diphosphate (R01073, EC 2.4.2.18). Catalysed by anthranilate phosphoribosyltransferase: trpD (RZN69_14450).
(3) N-(5-Phospho-D-ribosyl)anthranilate <=> 1-(2-Carboxyphenylamino)-1-deoxy-D-ribulose 5-phosphate (R03509, EC 5.3.1.24). Catalysed by phosphoribosylanthranilate isomerase: RZN69_05180, RZN69_21140.
(4) 1-(2-Carboxyphenylamino)-1-deoxy-D-ribulose 5-phosphate <=> Indoleglycerol phosphate. 1-(2-Carboxyphenylamino)-1-deoxy-D-ribulose 5-phosphate <=> Indoleglycerol phosphate + CO2 + H2O (R03508, EC 4.1.1.48). Catalysed by indole-3-glycerol phosphate synthase: trpC (RZN69_16095).
(5) Indoleglycerol phosphate <=> L-Tryptophan. L-Serine + Indoleglycerol phosphate <=> L-Tryptophan + D-Glyceraldehyde 3-phosphate + H2O (R02722, EC 4.2.1.20). Catalysed by tryptophan synthase alpha chain: trpA (RZN69_03315); tryptophan synthase beta chain: trpB (RZN69_00675).

## Shikimate pathway, phosphoenolpyruvate + erythrose-4P => chorismate (module M00022, partly present)
(1) Phosphoenolpyruvate + D-Erythrose 4-phosphate => 2-Dehydro-3-deoxy-D-arabino-heptonate 7-phosphate. Phosphoenolpyruvate + D-Erythrose 4-phosphate + H2O <=> 2-Dehydro-3-deoxy-D-arabino-heptonate 7-phosphate + Orthophosphate (R01826, EC 2.5.1.54). Catalysed by 3-deoxy-7-phosphoheptulonate synthase: RZN69_16155; 3-deoxy-7-phosphoheptulonate synthase: RZN69_06760.
(2) 2-Dehydro-3-deoxy-D-arabino-heptonate 7-phosphate => 3-Dehydroquinate. 2-Dehydro-3-deoxy-D-arabino-heptonate 7-phosphate <=> 3-Dehydroquinate + Orthophosphate (R03083, EC 4.2.3.4). Catalysed by 3-dehydroquinate synthase: RZN69_00230, aroB (RZN69_06090).
(3) 3-Dehydroquinate <=> 3-Dehydroshikimate. 3-Dehydroquinate <=> 3-Dehydroshikimate + H2O (R03084, EC 4.2.1.10). Catalysed by 3-dehydroquinate dehydratase II: aroQ (RZN69_07950).
(4) 3-Dehydroshikimate <=> Shikimate. Reaction R02413. No gene is listed for this step.
(5) Shikimate => Shikimate 3-phosphate. ATP + Shikimate <=> ADP + Shikimate 3-phosphate (R02412, EC 2.7.1.71). Catalysed by shikimate kinase: RZN69_04705.
(6) Shikimate 3-phosphate <=> 5-O-(1-Carboxyvinyl)-3-phosphoshikimate. Phosphoenolpyruvate + Shikimate 3-phosphate <=> Orthophosphate + 5-O-(1-Carboxyvinyl)-3-phosphoshikimate (R03460, EC 2.5.1.19). Catalysed by 3-phosphoshikimate 1-carboxyvinyltransferase: aroA (RZN69_07545).
(7) 5-O-(1-Carboxyvinyl)-3-phosphoshikimate => Chorismate. 5-O-(1-Carboxyvinyl)-3-phosphoshikimate <=> Chorismate + Orthophosphate (R01714, EC 4.2.3.5). Catalysed by chorismate synthase: aroC (RZN69_22045).

## Phenylalanine biosynthesis, chorismate => phenylpyruvate => phenylalanine (module M00024, partly present)
(1) Chorismate <=> Prephenate (R01715, EC 5.4.99.5). Catalysed by chorismate mutase: aroQ (RZN69_11695); chorismate mutase / prephenate dehydratase: pheA (RZN69_19390).
(2) Prephenate => Phenylpyruvate. Prephenate <=> Phenylpyruvate + H2O + CO2 (R01373, EC 4.2.1.51). Catalysed by chorismate mutase / prephenate dehydratase: pheA.
(3) Phenylpyruvate <=> L-Phenylalanine. L-Phenylalanine + 2-Oxoglutarate <=> Phenylpyruvate + L-Glutamate (R00694, EC 2.6.1.1, 2.6.1.9). Catalysed by aspartate aminotransferase: RZN69_09750; histidinol-phosphate aminotransferase: hisC (RZN69_10490), hisC (RZN69_22035).

## Further reactions
  3-(4-Hydroxyphenyl)pyruvate <=> L-Tyrosine. L-Tyrosine + 2-Oxoglutarate <=> 3-(4-Hydroxyphenyl)pyruvate + L-Glutamate (R00734, EC 2.6.1.1, 2.6.1.9). Catalysed by aspartate aminotransferase: RZN69_09750; histidinol-phosphate aminotransferase: hisC.
  L-Arogenate => L-Phenylalanine. L-Arogenate <=> L-Phenylalanine + H2O + CO2 (R00691, EC 4.2.1.51). Catalysed by chorismate mutase / prephenate dehydratase: pheA.
  Chorismate => 3-Hydroxybenzoate. Chorismate <=> 3-Hydroxybenzoate + Pyruvate (R10597, EC 4.1.3.45). Catalysed by chorismate lyase / 3-hydroxybenzoate synthase: RZN69_04390.
  Indoleglycerol phosphate <=> Indole. Indoleglycerol phosphate <=> Indole + D-Glyceraldehyde 3-phosphate (R02340, EC 4.2.1.20). Catalysed by tryptophan synthase alpha chain: trpA; tryptophan synthase beta chain: trpB.
  Indole => L-Tryptophan. L-Serine + Indole <=> L-Tryptophan + H2O (R00674, EC 4.2.1.20). Catalysed by tryptophan synthase alpha chain: trpA; tryptophan synthase beta chain: trpB.

## Modules complete in this genome
  Tryptophan biosynthesis, chorismate => tryptophan (M00023)
